Terpenoid backbone biosynthesis - Eublepharis macularius (Leopard gecko)
KEGG pathway emc00900
Organism: Eublepharis macularius (Leopard gecko) (Eukaryotes > Animals > Reptiles > Squamata)
The steps and any description are KEGG's general ones. This genome's genes are matched to them by orthology.
Class: Metabolism > Metabolism of terpenoids and polyketides

C5 isoprenoid biosynthesis, mevalonate pathway (module M00095, complete in this genome)
(1) Acetyl-CoA <=> Acetoacetyl-CoA. 2 Acetyl-CoA <=> CoA + Acetoacetyl-CoA (R00238, EC 2.3.1.9). Catalysed by acetyl-CoA C-acetyltransferase: ACAT2 (129323570), ACAT1 (129325535).
(2) Acetoacetyl-CoA + Acetyl-CoA => (S)-3-Hydroxy-3-methylglutaryl-CoA. (S)-3-Hydroxy-3-methylglutaryl-CoA + CoA <=> Acetyl-CoA + H2O + Acetoacetyl-CoA (R01978, EC 2.3.3.10). Catalysed by hydroxymethylglutaryl-CoA synthase: HMGCS2 (129331149), HMGCS1 (129334596).
(3) (S)-3-Hydroxy-3-methylglutaryl-CoA => (R)-Mevalonate. (R)-Mevalonate + CoA + 2 NADP+ <=> (S)-3-Hydroxy-3-methylglutaryl-CoA + 2 NADPH + 2 H+ (R02082, EC 1.1.1.34). Catalysed by hydroxymethylglutaryl-CoA reductase (NADPH): HMGCR (129334716).
(4) (R)-Mevalonate => (R)-5-Phosphomevalonate. ATP + (R)-Mevalonate <=> ADP + (R)-5-Phosphomevalonate (R02245, EC 2.7.1.36). Catalysed by mevalonate kinase: MVK (129340890).
(5) (R)-5-Phosphomevalonate => (R)-5-Diphosphomevalonate. ATP + (R)-5-Phosphomevalonate <=> ADP + (R)-5-Diphosphomevalonate (R03245, EC 2.7.4.2). Catalysed by phosphomevalonate kinase: PMVK (129330477).
(6) (R)-5-Diphosphomevalonate => Isopentenyl diphosphate. ATP + (R)-5-Diphosphomevalonate <=> ADP + Orthophosphate + Isopentenyl diphosphate + CO2 (R01121, EC 4.1.1.33). Catalysed by diphosphomevalonate decarboxylase: MVD (129343798).
(7) Isopentenyl diphosphate <=> Dimethylallyl diphosphate (R01123, EC 5.3.3.2). Catalysed by isopentenyl-diphosphate Delta-isomerase: IDI1 (129338050).

C10-C20 isoprenoid biosynthesis, non-plant eukaryotes (module M00367, complete in this genome)
(1) Dimethylallyl diphosphate + Isopentenyl diphosphate => Geranyl diphosphate. Dimethylallyl diphosphate + Isopentenyl diphosphate <=> Diphosphate + Geranyl diphosphate (R01658, EC 2.5.1.1). Catalysed by farnesyl diphosphate synthase: 129339582, 129339620; geranylgeranyl diphosphate synthase, type III: GGPS1 (129332020).
(2) Geranyl diphosphate + Isopentenyl diphosphate => trans,trans-Farnesyl diphosphate. Geranyl diphosphate + Isopentenyl diphosphate <=> Diphosphate + trans,trans-Farnesyl diphosphate (R02003, EC 2.5.1.10). Catalysed by farnesyl diphosphate synthase: 129339582, 129339620; geranylgeranyl diphosphate synthase, type III: GGPS1.
(3) trans,trans-Farnesyl diphosphate + Isopentenyl diphosphate => Geranylgeranyl diphosphate. trans,trans-Farnesyl diphosphate + Isopentenyl diphosphate <=> Diphosphate + Geranylgeranyl diphosphate (R02061, EC 2.5.1.29). Catalysed by geranylgeranyl diphosphate synthase, type III: GGPS1.

Further reactions
Isopentenyl phosphate => Isopentenyl diphosphate. ATP + Isopentenyl phosphate <=> ADP + Isopentenyl diphosphate (R10093, EC 2.7.4.26). Catalysed by isopentenyl phosphate kinase: 129329603.
trans,trans-Farnesyl diphosphate => ditrans,polycis-Polyprenyl diphosphate. trans,trans-Farnesyl diphosphate + n Isopentenyl diphosphate <=> ditrans,polycis-Polyprenyl diphosphate + n Diphosphate (R05556, EC 2.5.1.87). Catalysed by ditrans,polycis-polyprenyl diphosphate synthase: DHDDS (129343463); dehydrodolichyl diphosphate syntase complex subunit NUS1: NUS1 (129342634).
trans,trans-Farnesyl diphosphate => all-trans-Decaprenyl diphosphate. trans,trans-Farnesyl diphosphate + 7 Isopentenyl diphosphate <=> all-trans-Decaprenyl diphosphate + 7 Diphosphate (R09249, EC 2.5.1.91). Catalysed by decaprenyl-diphosphate synthase subunit 1: PDSS1 (129337443); decaprenyl-diphosphate synthase subunit 2: PDSS2 (129331039).
trans,trans-Farnesyl diphosphate => S-Farnesyl protein. trans,trans-Farnesyl diphosphate + Protein-cysteine <=> S-Farnesyl protein + Diphosphate (R09844, EC 2.5.1.58). Catalysed by protein farnesyltransferase subunit beta: FNTB (129323974); protein farnesyltransferase/geranylgeranyltransferase type-1 subunit alpha: FNTA (129334257).
S-Farnesyl protein => Protein C-terminal S-farnesyl-L-cysteine. S-Farnesyl protein + H2O <=> Protein C-terminal S-farnesyl-L-cysteine + Peptide (R09845, EC 3.4.24.84). Catalysed by STE24 endopeptidase: ZMPSTE24 (129343668); intramembrane prenyl-peptidase: RCE1 (129336790), 129337742.
Protein C-terminal S-farnesyl-L-cysteine => Protein C-terminal S-farnesyl-L-cysteine methyl ester. S-Adenosyl-L-methionine + Protein C-terminal S-farnesyl-L-cysteine <=> S-Adenosyl-L-homocysteine + Protein C-terminal S-farnesyl-L-cysteine methyl ester (R04496, EC 2.1.1.100). Catalysed by protein-S-isoprenylcysteine O-methyltransferase: ICMT (129344628).
Farnesylcysteine => 2-trans,6-trans-Farnesal. Farnesylcysteine + Oxygen + H2O <=> 2-trans,6-trans-Farnesal + L-Cysteine + Hydrogen peroxide (R09562, EC 1.8.3.5, 1.8.3.6). Catalysed by prenylcysteine oxidase / farnesylcysteine lyase: PCYOX1L (129328238), 129341887, PCYOX1 (129342089).

Modules complete in this genome
C10-C20 isoprenoid biosynthesis, non-plant eukaryotes (M00367)
C5 isoprenoid biosynthesis, mevalonate pathway (M00095)
